Chloroalkane and chloroalkene degradation - Microvirga lotononidis
KEGG pathway mld00625
Organism: Microvirga lotononidis (Prokaryotes > Bacteria > Alphaproteobacteria > Microvirga)
Derived from the reference map by orthology, which does not show that the pathway is active here.
Class: Metabolism > Xenobiotics biodegradation and metabolism

Reactions
* Formaldehyde => Formate. Formaldehyde + NAD+ + H2O <=> Formate + NADH + H+ (R00604, EC 1.2.1.46). Catalysed by glutathione-independent formaldehyde dehydrogenase: U0023_22470.
* Chloroacetaldehyde => Chloroacetic acid. Chloroacetaldehyde + NAD+ + H2O <=> Chloroacetic acid + NADH + H+ (R05286, EC 1.2.1.3). Catalysed by aldehyde dehydrogenase (NAD+): U0023_25070, U0023_27715, U0023_32215, U0023_17910.
* Chloroacetic acid => Glycolate. Chloroacetic acid + H2O <=> Glycolate + Hydrochloric acid (R05287, EC 3.8.1.2, 3.8.1.3). Catalysed by 2-haloacid dehalogenase: U0023_15815, U0023_04810; haloacetate dehalogenase: U0023_02830, U0023_03765.
* trans-3-Chloro-2-propene-1-ol => trans-3-Chloroallyl aldehyde. trans-3-Chloro-2-propene-1-ol + NAD+ <=> trans-3-Chloroallyl aldehyde + NADH + H+ (R05233, EC 1.1.1.1). Catalysed by alcohol dehydrogenase: U0023_25850, U0023_02850; S-(hydroxymethyl)glutathione dehydrogenase / alcohol dehydrogenase: U0023_24375, U0023_26415, U0023_07170; alcohol dehydrogenase, propanol-preferring: U0023_02430.
* trans-3-Chloroallyl aldehyde => trans-3-Chloroacrylic acid. trans-3-Chloroallyl aldehyde + H2O <=> trans-3-Chloroacrylic acid + 2 H+ (R05237, EC 1.2.1.3). Catalysed by aldehyde dehydrogenase (NAD+): U0023_25070, U0023_27715, U0023_32215, U0023_17910.
* cis-3-Chloro-2-propene-1-ol => cis-3-Chloroallyl aldehyde. cis-3-Chloro-2-propene-1-ol + NAD+ <=> cis-3-Chloroallyl aldehyde + NADH + H+ (R05234, EC 1.1.1.1). Catalysed by alcohol dehydrogenase: U0023_25850, U0023_02850; S-(hydroxymethyl)glutathione dehydrogenase / alcohol dehydrogenase: U0023_24375, U0023_26415, U0023_07170; alcohol dehydrogenase, propanol-preferring: U0023_02430.
* cis-3-Chloroallyl aldehyde => cis-3-Chloroacrylic acid. cis-3-Chloroallyl aldehyde + H2O <=> cis-3-Chloroacrylic acid + 2 H+ (R05238, EC 1.2.1.3). Catalysed by aldehyde dehydrogenase (NAD+): U0023_25070, U0023_27715, U0023_32215, U0023_17910.
* Acetylene => Ethylene. Acetylene + Reduced ferredoxin + 2 H+ + ATP + H2O <=> Ethylene + Oxidized ferredoxin + ADP + Orthophosphate (R05496, EC 1.18.6.1). Catalysed by nitrogenase molybdenum-iron protein alpha chain: nifD (U0023_27195); nitrogenase iron protein NifH: nifH (U0023_27190); nitrogenase molybdenum-iron protein beta chain: nifK (U0023_27200).
